Pyruvate metabolism - Euzebyella marina
KEGG pathway emar00620
Organism: Euzebyella marina (Prokaryotes > Bacteria > Bacteroidota > Euzebyella)
Projected from a reference pathway through KEGG orthologs, so not all of it need apply to this organism.
Class: Metabolism > Carbohydrate metabolism

## Pyruvate oxidation, pyruvate => acetyl-CoA (module M00307, complete in this genome)
1) Pyruvate + Thiamin diphosphate => 2-(alpha-Hydroxyethyl)thiamine diphosphate. Pyruvate + Thiamin diphosphate <=> 2-(alpha-Hydroxyethyl)thiamine diphosphate + CO2 (R00014, EC 1.2.4.1). Catalysed by pyruvate dehydrogenase E1 component subunit alpha: pdhA (D1013_05105); pyruvate dehydrogenase E1 component subunit beta: D1013_05260.
2) 2-(alpha-Hydroxyethyl)thiamine diphosphate + Enzyme N6-(lipoyl)lysine <=> [Dihydrolipoyllysine-residue acetyltransferase] S-acetyldihydrolipoyllysine + Thiamin diphosphate (R03270, EC 1.2.4.1). Catalysed by pyruvate dehydrogenase E1 component subunit alpha: pdhA; pyruvate dehydrogenase E1 component subunit beta: D1013_05260.
3) [Dihydrolipoyllysine-residue acetyltransferase] S-acetyldihydrolipoyllysine <=> Acetyl-CoA + Enzyme N6-(dihydrolipoyl)lysine. Acetyl-CoA + Enzyme N6-(dihydrolipoyl)lysine <=> CoA + [Dihydrolipoyllysine-residue acetyltransferase] S-acetyldihydrolipoyllysine (R02569, EC 2.3.1.12). Catalysed by pyruvate dehydrogenase E2 component (dihydrolipoyllysine-residue acetyltransferase): D1013_05110.
  Alternative to steps 1-3: Pyruvate => Acetyl-CoA. Pyruvate + CoA + NAD+ <=> Acetyl-CoA + CO2 + NADH + H+ (R00209, EC 1.2.1.104). Catalysed by pyruvate dehydrogenase E1 component subunit alpha: pdhA; pyruvate dehydrogenase E1 component subunit beta: D1013_05260; dihydrolipoyl dehydrogenase: lpdA (D1013_12920), lpdA (D1013_07355), lpdA (D1013_07040); pyruvate dehydrogenase E2 component (dihydrolipoyllysine-residue acetyltransferase): D1013_05110.
4) Enzyme N6-(dihydrolipoyl)lysine <=> Enzyme N6-(lipoyl)lysine. Enzyme N6-(dihydrolipoyl)lysine + NAD+ <=> Enzyme N6-(lipoyl)lysine + NADH + H+ (R07618, EC 1.8.1.4). Catalysed by dihydrolipoyl dehydrogenase: lpdA.

## CAM (Crassulacean acid metabolism), dark (module M00168, complete in this genome)
1) Phosphoenolpyruvate + CO2 => Oxaloacetate. Orthophosphate + Oxaloacetate <=> H2O + Phosphoenolpyruvate + CO2 (R00345, EC 4.1.1.31). Catalysed by phosphoenolpyruvate carboxylase: D1013_06315.
2) Oxaloacetate <=> (S)-Malate. (S)-Malate + NAD+ <=> Oxaloacetate + NADH + H+ (R00342, EC 1.1.1.37). Catalysed by malate dehydrogenase: mdh (D1013_16495).

## Further reactions
  (S)-Malate <=> Pyruvate + CO2. (S)-Malate + NADP+ <=> Pyruvate + CO2 + NADPH + H+ (R00216, EC 1.1.1.40). Catalysed by malate dehydrogenase (oxaloacetate-decarboxylating)(NADP+): D1013_03885.
  Acetyl phosphate <=> Acetate. ATP + Acetate <=> ADP + Acetyl phosphate (R00315, EC 2.7.2.1). Catalysed by acetate kinase: D1013_07560.
  Phosphoenolpyruvate => Pyruvate. ATP + Pyruvate <=> ADP + Phosphoenolpyruvate (R00200, EC 2.7.1.40). Catalysed by pyruvate kinase: pyk (D1013_00605).
  Acetate <=> Acetyl adenylate. ATP + Acetate <=> Diphosphate + Acetyl adenylate (R00316, EC 6.2.1.1). Catalysed by acetyl-CoA synthetase: acs (D1013_14395).
  Acetyl adenylate <=> Acetyl-CoA. Acetyl adenylate + CoA <=> AMP + Acetyl-CoA (R00236, EC 6.2.1.1). Catalysed by acetyl-CoA synthetase: acs.
  Acetyl-CoA => Acetoacetyl-CoA. 2 Acetyl-CoA <=> CoA + Acetoacetyl-CoA (R00238, EC 2.3.1.9). Catalysed by acetyl-CoA C-acetyltransferase: D1013_08185.
  Acetyl-CoA => Malonyl-CoA. ATP + Acetyl-CoA + HCO3- <=> ADP + Orthophosphate + Malonyl-CoA (R00742, EC 6.4.1.2). Catalysed by acetyl-CoA carboxylase, biotin carboxylase subunit: accC (D1013_00640); acetyl-CoA carboxylase carboxyl transferase subunit alpha: D1013_14910; acetyl-CoA carboxylase carboxyl transferase subunit beta: accD (D1013_05870); acetyl-CoA carboxylase biotin carboxyl carrier protein: accB (D1013_00645).
  Acetyl-CoA => alpha-Isopropylmalate. alpha-Isopropylmalate + CoA <=> Acetyl-CoA + 3-Methyl-2-oxobutanoic acid + H2O (R01213, EC 2.3.3.13). Catalysed by 2-isopropylmalate synthase: D1013_11335.
  (R)-Lactate <=> Pyruvate. (R)-Lactate + NAD+ <=> Pyruvate + NADH + H+ (R00704, EC 1.1.1.28). Catalysed by D-lactate dehydrogenase: D1013_07550.
  Oxaloacetate <=> Phosphoenolpyruvate. ATP + Oxaloacetate <=> ADP + Phosphoenolpyruvate + CO2 (R00341, EC 4.1.1.49). Catalysed by phosphoenolpyruvate carboxykinase (ATP): pckA (D1013_19495).
  Phosphoenolpyruvate => Pyruvate. Nucleoside triphosphate + Pyruvate <=> NDP + Phosphoenolpyruvate (R02320, EC 2.7.1.40). Catalysed by pyruvate kinase: pyk.
  (S)-Malate <=> Fumarate. (S)-Malate <=> Fumarate + H2O (R01082, EC 4.2.1.2). Catalysed by fumarate hydratase, class II: fumC (D1013_13325).
  (S)-Lactate => Pyruvate. (S)-Lactate + 2 Ferricytochrome c <=> Pyruvate + 2 Ferrocytochrome c + 2 H+ (R00196, EC 1.1.2.3). Catalysed by L-lactate dehydrogenase (cytochrome): D1013_02350.
  Ethanol <=> Acetaldehyde. Ethanol + NADP+ <=> Acetaldehyde + NADPH + H+ (R00746, EC 1.1.1.2). Catalysed by alcohol dehydrogenase (NADP+): D1013_19175, D1013_10360, D1013_08525.
  Acetaldehyde <=> Acetate. Acetaldehyde + NADP+ + H2O <=> Acetate + NADPH + H+ (R00711, EC 1.2.1.-). Catalysed by aldehyde dehydrogenase: D1013_12305.
  (R)-S-Lactoylglutathione => (R)-Lactate. (R)-S-Lactoylglutathione + H2O <=> Glutathione + (R)-Lactate (R01736, EC 3.1.2.6). Catalysed by hydroxyacylglutathione hydrolase: D1013_07845, D1013_09565, D1013_16835.
  Methylglyoxal <=> (S)-Lactaldehyde. (S)-Lactaldehyde + NADP+ <=> Methylglyoxal + NADPH + H+ (R02260, EC 1.1.1.283). Catalysed by methylglyoxal/glyoxal reductase: D1013_01385.
  (R)-S-Lactoylglutathione <=> Methylglyoxal. (R)-S-Lactoylglutathione <=> Glutathione + Methylglyoxal (R02530, EC 4.4.1.5). Catalysed by lactoylglutathione lyase: D1013_13580.

## Modules complete in this genome
  CAM (Crassulacean acid metabolism), dark (M00168)
  Pyruvate oxidation, pyruvate => acetyl-CoA (M00307)
